EMBL GEMs Enterococcus hermanniensis DSM 17122: Arginine and proline metabolism
Organism: Enterococcus hermanniensis DSM 17122
13 reactions and 9 genes.
The model file names no subsystems; reactions are grouped by the subsystem or pathway that their identifiers have in BiGG, VMH, KEGG or MetaCyc, so a group may be only a fragment of its pathway.

reaction | equation | compartment | EC | gene rule | PMID
N-acetylglutamate synthase | Acetyl-CoA + L-Glutamate → N-Acetyl-L-glutamate + CoA + H+ | cytosol | 2.3.1.1 | WP_071857412.1 | -
Glutamate 5-kinase | ATP + L-Glutamate → ADP + L-Glutamate 5-phosphate | cytosol | 2.7.2.11 | WP_071857549.1 | -
Glutamate-5-semialdehyde dehydrogenase | L-Glutamate 5-phosphate + H+ + NADPH → L-Glutamate 5-semialdehyde + NADP+ + Phosphate | cytosol | 1.2.1.41 | WP_071857548.1 | -
L-glutamate 5-semialdehyde dehydratase (spontaneous) | L-Glutamate 5-semialdehyde → 1-Pyrroline-5-carboxylate + H+ + H2O | cytosol | - | none (spontaneous) | -
Pyrroline-5-carboxylate reductase | 1-Pyrroline-5-carboxylate + 2 H+ + NADPH → NADP+ + L-Proline | cytosol | 1.5.1.2 | WP_071858451.1 | -
Pyrroline-5-carboxylate reductase(nadh) | 1-Pyrroline-5-carboxylate + 2 H+ + NADH → NAD+ + L-Proline | cytosol | 1.5.99.8 | WP_071858451.1 | -
Ornithine carbamoyltransferase | Carbamoyl phosphate + Ornithine ⇌ L-Citrulline + H+ + Phosphate | cytosol | 2.1.3.3 | WP_071858309.1 | -
Argininosuccinate synthase | L-Aspartate + ATP + L-Citrulline → AMP + N(omega)-(L-Arginino)succinate + H+ + Diphosphate | cytosol | 6.3.4.5 | WP_071857942.1 | -
Argininosuccinate lyase | N(omega)-(L-Arginino)succinate ⇌ L-Arginine + Fumarate | cytosol | 4.3.2.1 | WP_071857941.1 | -
Arginine decarboxylase | L-Arginine + H+ → Agmatine + CO2 | cytosol | 4.1.1.19 | - | -
Ornithine cyclodeaminase | Ornithine → Ammonium + L-Proline | cytosol | 4.3.1.12 | WP_071857749.1 | -
Succinate-semialdehyde dehydrogenase (NAD) | H2O + NAD+ + Succinic semialdehyde → 2 H+ + NADH + Succinate | cytosol | 1.2.1.24 | WP_071856763.1 | -
Succinate-semialdehyde dehydrogenase (NADP) | H2O + NADP+ + Succinic semialdehyde → 2 H+ + NADPH + Succinate | cytosol | 1.2.1.79 | WP_071856763.1 | -

Genes: WP_071857412.1, WP_071857941.1, WP_071857942.1, WP_071857548.1, WP_071857549.1, WP_071858309.1, WP_071857749.1, WP_071858451.1, WP_071856763.1